A KEGG organism pathway
Organism: Agreia sp. COWG (Prokaryotes > Bacteria > Actinomycetota > Agreia)
Genes are placed on KEGG's reference pathway by orthology. The organism may not use every step.

## Reactions
  Acetyl-CoA => Acetoacetyl-CoA. 2 Acetyl-CoA <=> CoA + Acetoacetyl-CoA (R00238, EC 2.3.1.9). Catalysed by acetyl-CoA C-acetyltransferase: AGREI_1514.
  Propanoyl-CoA => (S)-Methylmalonyl-CoA. ATP + Propanoyl-CoA + HCO3- <=> ADP + Orthophosphate + (S)-Methylmalonyl-CoA (R01859, EC 6.4.1.3). Catalysed by acetyl-CoA/propionyl-CoA/long-chain acyl-CoA carboxylase, biotin carboxylase, biotin carboxyl carrier protein: bccA (AGREI_0798); propionyl-CoA/long-chain acyl-CoA carboxylase carboxyl transferase subunit: yqjD (AGREI_0805).
  2-Phosphoglycolate => Glycolate. 2-Phosphoglycolate + H2O <=> Glycolate + Orthophosphate (R01334, EC 3.1.3.18). Catalysed by phosphoglycolate phosphatase: AGREI_0031.
  Glycolate + Oxygen <=> Glyoxylate + Hydrogen peroxide (R00475, EC 1.1.3.15). Catalysed by glycolate dehydrogenase FAD-linked subunit: glcD (AGREI_1783).
  Hydrogen peroxide => Oxygen. 2 Hydrogen peroxide <=> Oxygen + 2 H2O (R00009, EC 1.11.1.6). Catalysed by catalase: katA (AGREI_1146).
  Glyoxylate + L-Glutamate => 2-Oxoglutarate + Glycine. Glycine + 2-Oxoglutarate <=> Glyoxylate + L-Glutamate (R00372, EC 2.6.1.-). Catalysed by 2-aminoadipate transaminase: AGREI_3423.
  Glyoxylate => Glycine. L-Alanine + Glyoxylate <=> Pyruvate + Glycine (R00369, EC 2.6.1.-). Catalysed by 2-aminoadipate transaminase: AGREI_3423.
  Glycine => L-Serine. 5,10-Methylenetetrahydrofolate + Glycine + H2O <=> Tetrahydrofolate + L-Serine (R00945, EC 2.1.2.1). Catalysed by glycine hydroxymethyltransferase: glyA (AGREI_2342).
  Glycine => Ammonia. Glycine + Tetrahydrofolate + NAD+ <=> 5,10-Methylenetetrahydrofolate + Ammonia + CO2 + NADH + H+ (R01221, EC 1.4.1.27). Catalysed by glycine cleavage system P protein (glycine dehydrogenase): gcvP (AGREI_2054); dihydrolipoyl dehydrogenase: lpdV (AGREI_1653), lpdC (AGREI_2103); glycine cleavage system T protein (aminomethyltransferase): gcvT (AGREI_2056); glycine cleavage system H protein: gcvH (AGREI_2055).
  Acetyl-CoA + Oxaloacetate <=> Citrate. Citrate + CoA <=> Acetyl-CoA + H2O + Oxaloacetate (R00351, EC 2.3.3.1, 2.3.3.5). Catalysed by citrate synthase: gltA (AGREI_2039); 2-methylcitrate synthase: gltA (AGREI_2199).
  Citrate <=> cis-Aconitate. Citrate <=> cis-Aconitate + H2O (R01325, EC 4.2.1.3). Catalysed by aconitate hydratase A / 2-methylisocitrate dehydratase: citB (AGREI_1635).
  cis-Aconitate <=> Isocitrate. Isocitrate <=> cis-Aconitate + H2O (R01900, EC 4.2.1.3). Catalysed by aconitate hydratase A / 2-methylisocitrate dehydratase: citB.
  2-Oxoglutarate + Glyoxylate => 2-Hydroxy-3-oxoadipate. 2-Hydroxy-3-oxoadipate + CO2 <=> 2-Oxoglutarate + Glyoxylate (R00474, EC 2.2.1.5). Catalysed by multifunctional 2-oxoglutarate metabolism enzyme: kgd (AGREI_1909).
  Glycolate => Glyoxylate. Glycolate + Acceptor <=> Glyoxylate + Reduced acceptor (R00476, EC 1.1.99.14). Catalysed by glycolate dehydrogenase FAD-linked subunit: glcD.
  L-Glutamate => L-Glutamine. ATP + L-Glutamate + Ammonia <=> ADP + Orthophosphate + L-Glutamine (R00253, EC 6.3.1.2). Catalysed by glutamine synthetase: AGREI_0888, glnA (AGREI_1658), glnA (AGREI_1661).
  D-Glycerate <=> 2-Hydroxy-3-oxopropanoate. D-Glycerate + NAD+ <=> 2-Hydroxy-3-oxopropanoate + NADH + H+ (R01745, EC 1.1.1.60). Catalysed by 2-hydroxy-3-oxopropionate reductase: AGREI_2954.
  D-Glycerate <=> 2-Hydroxy-3-oxopropanoate. D-Glycerate + NADP+ <=> 2-Hydroxy-3-oxopropanoate + NADPH + H+ (R01747, EC 1.1.1.60). Catalysed by 2-hydroxy-3-oxopropionate reductase: AGREI_2954.
  D-Glycerate => 2-Phospho-D-glycerate. D-Glycerate + ATP <=> 2-Phospho-D-glycerate + ADP (R08572, EC 2.7.1.165). Catalysed by glycerate 2-kinase: garK (AGREI_2933).
  Acetate => Acetyl-CoA. ATP + Acetate + CoA <=> AMP + Diphosphate + Acetyl-CoA (R00235, EC 6.2.1.1). Catalysed by acetyl-CoA synthetase: AGREI_0122, acs (AGREI_0742).
  4-Hydroxy-2-oxoglutarate <=> Pyruvate + Glyoxylate (R00470, EC 4.1.3.42). Catalysed by 2-dehydro-3-deoxyphosphogluconate aldolase / (4S)-4-hydroxy-2-oxoglutarate aldolase: eda (AGREI_3285).
  N-Formylderivatives => Formate. 10-Formyltetrahydrofolate + H2O <=> Formate + Tetrahydrofolate (R00944, EC 3.5.1.10). Catalysed by formyltetrahydrofolate deformylase: purU (AGREI_2346).

The pathway described above: Glyoxylate and dicarboxylate metabolism - Agreia sp. COWG
KEGG pathway agx00630
Class: Metabolism > Carbohydrate metabolism

## Modules complete in this genome
  Glycine cleavage system (M00621)
